Malonyl-CoA biosynthesis in Thiocapsa roseopersicina

Class: Lipid metabolism. Proteins placed by automatic annotation (unreviewed entries).

Sub-pathway: malonyl-CoA from acetyl-CoA
Step 1 of 1: biotin carboxylase (EC 6.3.4.14). Genes: SAMN05421783_105196 (A0A1H2UNY9), SAMN05421783_11683 (A0A1H2ZP93)
  N(6)-biotinyl-L-lysyl-[protein] + hydrogencarbonate + ATP = N(6)-carboxybiotinyl-L-lysyl-[protein] + ADP + phosphate + H(+) [RHEA:13501]
Step 1 of 1: acetyl-CoA carboxytransferase (EC 2.1.3.15). Genes: accD (SAMN05421783_104171, A0A1H2TVL9), accA (SAMN05421783_11111, A0A1H2XKZ6)
  N(6)-carboxybiotinyl-L-lysyl-[protein] + acetyl-CoA = N(6)-biotinyl-L-lysyl-[protein] + malonyl-CoA [RHEA:54728]
